Pathway: Galactose metabolism - Pedobacter riviphilus
KEGG pathway prk00052
Organism: Pedobacter riviphilus (Prokaryotes > Bacteria > Bacteroidota > Pedobacter)
Projected from a reference pathway through KEGG orthologs, so not all of it need apply to this organism.
Class: Metabolism > Carbohydrate metabolism

## Galactose degradation, Leloir pathway, galactose => alpha-D-glucose-1P (module M00632, complete in this genome)
Step 1: D-Galactose <=> alpha-D-Galactose (R10619, EC 5.1.3.3). Catalysed by aldose 1-epimerase: H9N25_07105, H9N25_08160.
Step 2: alpha-D-Galactose => alpha-D-Galactose 1-phosphate. ATP + alpha-D-Galactose <=> ADP + alpha-D-Galactose 1-phosphate (R01092, EC 2.7.1.6). Catalysed by galactokinase: H9N25_06410, H9N25_09305.
Step 3: alpha-D-Galactose 1-phosphate + UDP-glucose <=> UDP-alpha-D-galactose + D-Glucose 1-phosphate. UDP-glucose + alpha-D-Galactose 1-phosphate <=> D-Glucose 1-phosphate + UDP-alpha-D-galactose (R00955, EC 2.7.7.12). Catalysed by UDPglucose--hexose-1-phosphate uridylyltransferase: H9N25_06405.
Step 4: UDP-alpha-D-galactose <=> UDP-glucose. UDP-glucose <=> UDP-alpha-D-galactose (R00291, EC 5.1.3.2). Catalysed by UDP-glucose 4-epimerase: H9N25_08600, galE (H9N25_24200).

## Further reactions
* UDP-alpha-D-galactose <=> UDP-alpha-D-galactofuranose (R00505, EC 5.4.99.9). Catalysed by UDP-galactopyranose mutase: glf (H9N25_10535).
* D-Galactonate => 2-Dehydro-3-deoxy-D-galactonate. D-Galactonate <=> 2-Dehydro-3-deoxy-D-galactonate + H2O (R03033, EC 4.2.1.6). Catalysed by galactonate dehydratase: H9N25_05600.
* D-Tagatose 6-phosphate <=> D-Tagatose 1,6-bisphosphate. D-Tagatose 6-phosphate + ATP <=> D-Tagatose 1,6-bisphosphate + ADP (R03236, EC 2.7.1.11). Catalysed by 6-phosphofructokinase 1: pfkA (H9N25_02535), pfkA (H9N25_20030).
* D-Tagatose 6-phosphate <=> D-Tagatose 1,6-bisphosphate. CTP + D-Tagatose 6-phosphate <=> CDP + D-Tagatose 1,6-bisphosphate (R03237, EC 2.7.1.11). Catalysed by 6-phosphofructokinase 1: pfkA.
* D-Tagatose 6-phosphate <=> D-Tagatose 1,6-bisphosphate. UTP + D-Tagatose 6-phosphate <=> UDP + D-Tagatose 1,6-bisphosphate (R03238, EC 2.7.1.11). Catalysed by 6-phosphofructokinase 1: pfkA.
* D-Tagatose 6-phosphate <=> D-Tagatose 1,6-bisphosphate. ITP + D-Tagatose 6-phosphate <=> IDP + D-Tagatose 1,6-bisphosphate (R03239, EC 2.7.1.11). Catalysed by 6-phosphofructokinase 1: pfkA.
* Lactose => alpha-D-Glucose + D-Galactose. Lactose + H2O <=> alpha-D-Glucose + D-Galactose (R01678, EC 3.2.1.23). Catalysed by beta-galactosidase: H9N25_04330, H9N25_08370, H9N25_13325.
* alpha-D-Glucose <=> alpha-D-Glucose 6-phosphate. ATP + alpha-D-Glucose <=> ADP + alpha-D-Glucose 6-phosphate (R01786, EC 2.7.1.2). Catalysed by glucokinase: H9N25_11605.
* Galactan => D-Galactose. Galactan + H2O <=> D-Galactose + Galactan (R01105, EC 3.2.1.23). Catalysed by beta-galactosidase: H9N25_04330, H9N25_08370, H9N25_13325; beta-galactosidase: H9N25_01170, H9N25_06085, H9N25_06245, H9N25_06365.
* alpha-D-Galactosyl-(1->3)-1D-myo-inositol <=> D-Galactose + myo-Inositol. alpha-D-Galactosyl-(1->3)-1D-myo-inositol + H2O <=> myo-Inositol + D-Galactose (R01194, EC 3.2.1.22). Catalysed by alpha-galactosidase: H9N25_04335, H9N25_10185.
* Raffinose => Sucrose. Raffinose + H2O <=> D-Galactose + Sucrose (R01103, EC 3.2.1.22). Catalysed by alpha-galactosidase: H9N25_04335, H9N25_10185.
* Sucrose => D-Glucose + D-Fructose. Sucrose + H2O <=> D-Fructose + D-Glucose (R00801, EC 3.2.1.10, 3.2.1.20). Catalysed by oligo-1,6-glucosidase: H9N25_05650; alpha-glucosidase: H9N25_01390, H9N25_04065, H9N25_02470, H9N25_13350.
* Melibiose => D-Galactose + D-Glucose. Melibiose + H2O <=> D-Galactose + D-Glucose (R01101, EC 3.2.1.22). Catalysed by alpha-galactosidase: H9N25_04335, H9N25_10185.
* Stachyose => D-Galactose + Raffinose. Stachyose + H2O <=> Raffinose + D-Galactose (R03634, EC 3.2.1.22). Catalysed by alpha-galactosidase: H9N25_04335, H9N25_10185.
* D-Gal alpha 1->6D-Gal alpha 1->6D-Glucose => Melibiose + D-Galactose. D-Gal alpha 1->6D-Gal alpha 1->6D-Glucose + H2O <=> D-Galactose + Melibiose (R05549, EC 3.2.1.22). Catalysed by alpha-galactosidase: H9N25_04335, H9N25_10185.
* D-Glucose 1-phosphate <=> alpha-D-Glucose 6-phosphate (R00959, EC 5.4.2.2). Catalysed by phosphoglucomutase: H9N25_09130.
* 3-beta-D-Galactosyl-sn-glycerol <=> Glycerol + D-Galactose. 3-beta-D-Galactosyl-sn-glycerol + H2O <=> D-Galactose + Glycerol (R01104, EC 3.2.1.22). Catalysed by alpha-galactosidase: H9N25_04335, H9N25_10185.
* Epimelibiose <=> D-Mannose + D-Galactose. Epimelibiose + H2O <=> D-Mannose + D-Galactose (R01329, EC 3.2.1.22). Catalysed by alpha-galactosidase: H9N25_04335, H9N25_10185.
* Melibiitol <=> D-Sorbitol + D-Galactose. Melibiitol + H2O <=> D-Sorbitol + D-Galactose (R02926, EC 3.2.1.22). Catalysed by alpha-galactosidase: H9N25_04335, H9N25_10185.

## Modules complete in this genome
* Galactose degradation, Leloir pathway, galactose => alpha-D-glucose-1P (M00632)
* UDP-Gal biosynthesis, Gal => UDP-Gal (M00554)
* UDP-Galf biosynthesis, UDP-Glc => UDP-Galf (M01004)
